Organism: Hyella patelloides LEGE 07179. Proteins placed by automatic annotation (unreviewed entries).

Member: glucosamine-1-phosphate N-acetyltransferase (EC 2.3.1.157); UDP-N-acetylglucosamine diphosphorylase (EC 2.7.7.23). Genes: glmU (H1P_340031, A0A563VVS2)
  alpha-D-glucosamine 1-phosphate + acetyl-CoA = N-acetyl-alpha-D-glucosamine 1-phosphate + CoA + H(+) [RHEA:13725]
  N-acetyl-alpha-D-glucosamine 1-phosphate + UTP + H(+) = UDP-N-acetyl-alpha-D-glucosamine + diphosphate [RHEA:13509]
Member: UDP-3-O-(3-hydroxymyristoyl)glucosamine N-acyltransferase (EC 2.3.1.191). Genes: lpxD (H1P_30053, A0A563VU56)
  a UDP-3-O-[(3R)-3-hydroxyacyl]-alpha-D-glucosamine + a (3R)-hydroxyacyl-[ACP] = a UDP-2-N,3-O-bis[(3R)-3-hydroxyacyl]-alpha-D-glucosamine + holo-[ACP] + H(+) [RHEA:53836]

Pathway: LPS lipid A biosynthesis (bacterial outer membrane biogenesis) in Hyella patelloides LEGE 07179.
